Organism: Davidia involucrata
Source: MapMan bin assignment (PLAZA 5.0)

Genes assigned to this bin (1):
- Dinv25135

MapMan bin: RNA processing > RNA modification > tRNA methylation > tRNA guanosine-methyltransferase (TRM3)
Identifier: 16.5.7.8
Parent bin: RNA processing > RNA modification > tRNA methylation
